Pathway: Base excision repair - Candidatus Azoamicus ciliaticola
KEGG pathway acil03410
Organism: Candidatus Azoamicus ciliaticola (Prokaryotes > Bacteria > other Gammaproteobacteria > Azoamicus)
Genes are placed on KEGG's reference pathway by orthology. The organism may not use every step.
Only part of this genome's gene assignments is listed here.
Class: Genetic Information Processing > Replication and repair

Genes:
- ung (ESZ_00094): uracil-DNA glycosylase [K03648; EC 3.2.2.27]
